Streptomycin biosynthesis - Rhodoblastus sp. SSC7
KEGG pathway rhj00521
Organism: Rhodoblastus sp. SSC7 (Prokaryotes > Bacteria > Alphaproteobacteria > Rhodoblastus)
Derived from the reference map by orthology, which does not show that the pathway is active here.
Only part of this genome's gene assignments is listed here.
Class: Metabolism > Biosynthesis of other secondary metabolites

Reactions:
- D-Glucose 1-phosphate <=> D-Glucose 6-phosphate (R08639, EC 5.4.2.2). Catalysed by phosphoglucomutase: HZY79_09590.
- 1D-myo-Inositol 3-phosphate => myo-Inositol. 1D-myo-Inositol 3-phosphate + H2O <=> myo-Inositol + Orthophosphate (R01187, EC 3.1.3.25). Catalysed by myo-inositol-1(or 4)-monophosphatase: HZY79_04045, HZY79_08475.
- D-Glucose => D-Glucose 6-phosphate. ATP + D-Glucose <=> ADP + D-Glucose 6-phosphate (R00299, EC 2.7.1.2). Catalysed by glucokinase: HZY79_02515.
